# FBXO36
Organism: Homo sapiens
Evidence: text mining, prediction, high-throughput screens or automatic expansion of pathway diagrams; not curated as such by hand
Identifier: Q8NEA4
Protein name: F-box only protein 36

Text-mined or predicted regulation:
- Transcription factors without a cited paper, each regulates transcription of FBXO36: CTCF, FOS, FOXA1, GATA3, SOX2, TFAP2C [PAZAR, DoRothEA confidence D]; NR2C2, RFX2, ZBTB11 [ReMap, DoRothEA confidence D]

Intercellular roles and location: intracellular